Organism: Homo sapiens
Category: Drug Action

Description:
Caffeine is a stimulant present in tea, coffee, cola beverages, analgesic drugs, and agents used to increase alertness. The cardiovascular effects are extensive and can help with headaches, migraines, or other types of pain in certain circumstances. Caffeine is mainly studied using coffee which has other chemicals present in it. This means that much of the research is not well understood, and there is much conflicting data on caffeine. Caffeine antagonizes the adenosine A2A receptor in blood vessels in the neck and head. The adenosine A2A receptors likely have a higher affinity for caffeine in the head and neck. The adenosine A2A receptor activates adenylate cyclase which catalyzes ATP into cAMP. cAMP inhibits myosin light chain kinase (MLCK), therefore the low concentration of cAMP allows MLCK to be activated by calcium activated calmodulin so it can phosphorylate myosin light chain and cause muscle contraction. The contraction of the muscle in the blood vessel causes vasoconstriction. Adenosine A2a receptors in the head and neck also stimulate the production of nitric oxide which causes vasodilation as seen in another part of this pathway, therefore, the antagonism of these receptors further leads to vasoconstriction in the head and neck. The vasoconstriction in the head and neck helps with migraines and headaches which are causes by vasodilation, but the understanding of this isn't well studied, and caffeine has also been found to cause headaches as well. Chronic caffeine intake leads to an adaptation to the vasoconstritive effects. The opposite effects of caffeine is called the coffee-effect and based on the population of receptors in that area of the body, as well as their affinity for caffeine. This causes vasodilation in the majority of the human body, but vasoconstriction in the head and neck.

Reactions among these elements:
1. Adenosine triphosphate => cAMP + Pyrophosphate; catalysed by Guanine nucleotide-binding protein alpha (GNAS), Adenylate cyclase bound to G(s) subunit alpha (ADCY2, GNAS), Adenylate Cyclase  (ADCY10)
2. Adenosine triphosphate => cAMP; catalysed by Guanine nucleotide-binding protein alpha (GNAS)

Proteins:
Adenosine receptor A2a (ADORA2A, P29274); Adenylate cyclase type 10 (ADCY10, Q96PN6); Myosin light chain kinase, smooth muscle (MYLK, Q15746); Voltage-dependent P/Q-type calcium channel subunit alpha-1A (CACNA1A, O00555); Voltage-dependent calcium channel subunit alpha-2/delta-2 (CACNA2D2, Q9NY47); Calmodulin-1 (CALM1, P0DP23); Myosin light chain 3 (MYL3, P08590); Voltage-dependent L-type calcium channel subunit beta-1 (CACNB1, Q02641); Guanine nucleotide-binding protein G(s) subunit alpha isoforms short (GNAS, P63092); Calmodulin

Genes in the diagram:
GNB1, GNG2

Compounds and other labels in the diagram:
Adenosine; Adenosine triphosphate; Caffeine; Calcium; Magnesium

References:
PMID 32731623, PMID 19219847, PMID 24477263, PMID 29126136, PMID 11423534, PMID 11932268, PMID 12609998, PMID 6385987, PMID 7925473, PMID 12508121, PMID 3417683, PMID 3357795, PMID 2789520, PMID 10198165, PMID 8575746

Pathway: Caffeine Adrenergic A1 vasoconstriction Action Pathway (SMP0126537, PW128137)